Acetyl-CoA biosynthesis in Streptomyces chromofuscus

Class: Metabolic intermediate biosynthesis. Proteins placed by automatic annotation (unreviewed entries).

Sub-pathway: acetyl-CoA from acetate
Step 1 of 2: acetate kinase (EC 2.7.2.1). Genes: ackA (IPT68_25720, A0A7M2T4R7)
  acetate + ATP = acetyl phosphate + ADP [RHEA:11352]
Step 2 of 2: phosphate acetyltransferase (EC 2.3.1.8). Genes: pta (IPT68_25725, A0A7M2T3A2)
  acetyl-CoA + phosphate = acetyl phosphate + CoA [RHEA:19521]
